EMBL GEMs Vibrio metschnikovii CIP 69 14: genome-scale metabolic model of Vibrio metschnikovii CIP 69 14
Built automatically with CarveMe from the RefSeq genome (Machado et al. 2018, PMID 30192979).

The model has 1965 reactions, 1340 metabolites and 955 genes. Metabolites by compartment: cytosol 818, periplasm 288, extracellular space 234.
The model file names no subsystems; reactions are grouped by the subsystem or pathway that their identifiers have in BiGG, VMH, KEGG or MetaCyc, so a group may be only a fragment of its pathway.

Subsystems (reactions, genes):
- Exchange and demand reactions: 232, 0
- Transport, Outer Membrane Porin: 180, 8
- Transport, Inner Membrane: 171, 112
- Cofactor and Prosthetic Group Biosynthesis: 170, 156
- Glycerophospholipid metabolism: 147, 21
- Nucleotide Salvage Pathway: 111, 57
- Cell Envelope Biosynthesis: 103, 37
- Alternate Carbon Metabolism: 80, 84
- Transport: 74, 104
- Membrane Lipid Metabolism: 55, 24
- Lipopolysaccharide Biosynthesis / Recycling: 53, 31
- Inorganic Ion Transport and Metabolism: 46, 48
- Transport, extracellular: 43, 47
- Transport, Outer Membrane: 37, 18
- Murein Recycling: 30, 26
- Arginine and proline metabolism: 25, 25
- Oxidative Phosphorylation: 25, 31
- Purine and Pyrimidine Biosynthesis: 22, 23
- Methionine Metabolism: 22, 17
- Glycolysis / Gluconeogenesis: 21, 27
- Tyrosine, Tryptophan, and Phenylalanine Metabolism: 20, 21
- PHAs Metabolism: 16, 2
- Valine, leucine, and isoleucine metabolism: 16, 15
- Reactions with no subsystem: 15, 10
- Histidine metabolism: 15, 15
- Threonine and Lysine Metabolism: 14, 17
- Cysteine Metabolism: 13, 28
- Pentose phosphate pathway: 13, 14
- Pyruvate metabolism: 12, 17
- Citric Acid Cycle: 12, 18
- Murein Biosynthesis: 12, 8
- Alanine and Aspartate Metabolism: 9, 11
- Folate Metabolism: 9, 6
- 4 hydroxyphenylacetate catabolism: 8, 4
- Nitrogen metabolism: 8, 5
- Fatty Acid Metabolism: 8, 5
- Glycine and Serine Metabolism: 8, 13
- Anaplerotic Reactions: 7, 10
- Methylglyoxal Metabolism: 6, 9
- Glutamate metabolism: 6, 8
- NAD Metabolism: 5, 2
- Carbohydrates and related molecules: 4, 2
- Vitamins and Cofactor Biosynthesis: 4, 2
- Sulfur metabolism: 4, 3
- Amino acids and related molecules: 4, 1
- Aromatic Acid Breakdown: 3, 4
- Amino Acid Metabolism: 3, 3
- Glycerolipid metabolism: 3, 5
- Glycine, serine, alanine, and threonine metabolism: 3, 2
- Aromatic Compounds Degradation, B Ketoadipate pathway: 3, 1
- Starch and sucrose metabolism: 2, 2
- Nucleotide Metabolism: 2, 2
- Nucleotides: 2, 1
- Riboflavin metabolism: 2, 2
- Phosphate and sulfur: 2, 1
- Central Metabolism: 2, 3
- Glyoxylate and dicarboxylate metabolism: 2, 2
- Channel-type facilitator: 2, 7
- Biomass and maintenance functions: 2, 3
- Respiration: 2, 1
- Carbohydrate Metabolism: 1, 1
- Fatty Acid Degradation: 1, 1
- Alternate Carbon, Butanediol Metabolism: 1, 0
- Coenzymes and prosthetic groups: 1, 0
- IMP Biosynthesis: 1, 2
- ARG transport: 1, 1
- Glycine, serine and threonine metabolism: 1, 1
- Alternate Carbon and Nitrogen source, Amines and Polyamines Metabolism: 1, 1
- Cellulose Metabolism: 1, 1
- Other Amino Acid Metabolism: 1, 3
- Pyrimidine metabolism: 1, 1
- Tetrahydrobiopterin: 1, 0
- Fatty acid activation: 1, 2
- Membrane bioenergetics: 1, 1
- Glyoxylate Metabolism: 1, 1
- Calvin cycle/Pentose phosphate pathway: 1, 1
- Butanoate metabolism: 1, 1
- Tyrosine metabolism: 1, 1
- Laminarine Metabolism: 1, 1
- Polyprenyl Metabolism: 1, 1
- Inositol Metabolism: 1, 1
- Nitrite metabolism: 1, 1
- Homogentisate Pathway: 1, 1
- Putative Transporters: 1, 1
- ATP-driven transport: 1, 0
- Galactose metabolism: 1, 1
- Raffinose Metabolism: 1, 1
- Alternate Carbon source: 1, 0
- Pentose and glucuronate interconversions: 1, 1
- Oxidoreduction of electron transfer metabolites: 1, 0
- SUCC transport: 1, 1
- FUM transport: 1, 2
- Cofactor and Prosthetic Group Metabolism: 1, 3
- Nucleotide interconversion: 1, 0
- Tryptophan metabolism: 1, 2

Biomass reaction Biomass reaction: 0.000215957 10-Formyltetrahydrofolate + 0.497466 L-Alanine + 0.000215957 S-Adenosyl-L-methionine + 0.286451 L-Arginine + 0.233442 L-Asparagine + 0.233442 L-Aspartate + 52.4155 ATP + 0.00504062 Calcium + 0.00504062 Chloride + 0.000557809 Coenzyme A + 9.68419e-05 Co2+ + 0.129292 CTP + 0.000686609 Cu2+ + 0.0886878 L-Cysteine + 0.0253397 DATP + 0.0261638 DCTP + 0.0261638 DGTP + 0.0253397 DTTP + 0.000215957 Flavin adenine dinucleotide oxidized + 0.00650293 Fe2+ + 0.00756142 Fe3+ + 0.254849 L-Glutamine + 0.254849 L-Glutamate + 0.59329 Glycine + 0.208303 GTP + 47.0666 H2O + 0.0917461 L-Histidine + 0.281354 L-Isoleucine + 0.189029 Potassium + 0.436303 L-Leucine + 0.332324 L-Lysine + 0.148832 L-Methionine + 0.00840103 Magnesium + 0.000215957 5,10-Methylenetetrahydrofolate + 0.000669178 Mn2+ + 9.68419e-05 Menaquinol 8 + 0.00177318 Nicotinamide adenine dinucleotide + 0.000432883 Nicotinamide adenine dinucleotide phosphate + 0.179414 L-Phenylalanine + 0.214074 L-Proline + 0.000215957 Pyridoxal 5'-phosphate + 0.000215957 Riboflavin + 0.208977 L-Serine + 0.004201 Sulfate + 0.000215957 5,6,7,8-Tetrahydrofolate + 0.000215957 Thiamine diphosphate + 0.245675 L-Threonine + 0.0550478 L-Tryptophan + 0.133541 L-Tyrosine + 0.0968419 Undecaprenyl-diphospho-N-acetylmuramoyl-(N-acetylglucosamine)-L-ala-D-glu-meso-2,6-diaminopimeloyl-D-ala-D-ala + 0.139553 UTP + 0.409798 L-Valine + 0.000330231 Zinc => 52.2462 ADP + 52.2462 H+ + 52.242 Phosphate + 0.749462 Diphosphate